(R)-pantothenate biosynthesis in Schaalia dentiphila ATCC 17982

Class: Cofactor biosynthesis. Proteins placed by automatic annotation (unreviewed entries).

Sub-pathway: (R)-pantoate from 3-methyl-2-oxobutanoate
Step 1 of 2: 3-methyl-2-oxobutanoate hydroxymethyltransferase (EC 2.1.2.11). Genes: panB (ACTODO_01643, A7BDA4)
  (6R)-5,10-methylene-5,6,7,8-tetrahydrofolate + 3-methyl-2-oxobutanoate + H2O = 2-dehydropantoate + (6S)-5,6,7,8-tetrahydrofolate [RHEA:11824]

Sub-pathway: beta-alanine from L-aspartate
Step 1 of 1: aspartate 1-decarboxylase (EC 4.1.1.11). Genes: panD (ACTODO_00396, A7B9U1)
  L-aspartate + H(+) = beta-alanine + CO2 [RHEA:19497]

Sub-pathway: (R)-pantothenate from (R)-pantoate and beta-alanine
Step 1 of 1: pantoate--beta-alanine ligase (AMP-forming) (EC 6.3.2.1). Genes: panC (ACTODO_00397, A7B9U2)
  (R)-pantoate + beta-alanine + ATP = (R)-pantothenate + AMP + diphosphate + H(+) [RHEA:10912]
